EMBL GEMs Stenotrophomonas daejeonensis JCM 16244: Amino acids and related molecules
Organism: Stenotrophomonas daejeonensis JCM 16244
5 reactions and 3 genes.
The model file names no subsystems; reactions are grouped by the subsystem or pathway that their identifiers have in BiGG, VMH, KEGG or MetaCyc, so a group may be only a fragment of its pathway.

- L-Arginine + H2O => Urea + L Ornithine in the cytosol. Arginase (EC 3.5.3.1), encoded by WP_057640392.1.
- Carbamoyl phosphate + L Ornithine <=> L-Citrulline + H+ + Phosphate in the cytosol. Ornithine carbamoyltransferase (EC 2.1.3.3), encoded by WP_057641561.1.
- (R)-2,3-Dihydroxy-3-methylpentanoate => H2O + R 2 Oxo 3 methylpentanoate in the cytosol. Dihydroxy acid dehydratase  2 3 dihydroxy 3 methylpentanoate, no gene assigned.
- H2O + L-Isoleucine + Nicotinamide adenine dinucleotide <=> H+ + Nicotinamide adenine dinucleotide - reduced + Ammonium + R 2 Oxo 3 methylpentanoate in the cytosol. Isoleucine dehydrogenase (EC 1.4.1.20, 1.4.1.9), encoded by WP_057640979.1.
- Coenzyme A + Nicotinamide adenine dinucleotide + S Methylmalonate semialdehyde => CO2 + Nicotinamide adenine dinucleotide - reduced + Propanoyl-CoA in the cytosol. Methylmalonate semialdehyde dehydrogenase  acylating, no gene assigned.